7,8-dihydroneopterin triphosphate biosynthesis in Tangfeifania diversioriginum

Class: Cofactor biosynthesis. Proteins placed by automatic annotation (unreviewed entries).

Sub-pathway: 7,8-dihydroneopterin triphosphate from GTP
Step 1 of 1: GTP cyclohydrolase I (EC 3.5.4.16). Genes: folE (SAMN05444280_10394, A0A1M6C0N0), folE (SAMN05444280_1595, A0A1M6PF20)
  GTP + H2O = 7,8-dihydroneopterin 3'-triphosphate + formate + H(+) [RHEA:17473]
